A KEGG organism pathway
Organism: Staphylococcus delphini (Prokaryotes > Bacteria > Bacilli > Staphylococcus)
Genes are placed on KEGG's reference pathway by orthology. The organism may not use every step.

[Reactions]
- D-Glucose 1-phosphate <=> D-Glucose 6-phosphate (R08639, EC 5.4.2.2). Catalysed by phosphoglucomutase: pgcA (NCTC12225_01991).
- 1D-myo-Inositol 3-phosphate => myo-Inositol. 1D-myo-Inositol 3-phosphate + H2O <=> myo-Inositol + Orthophosphate (R01187, EC 3.1.3.25). Catalysed by myo-inositol-1(or 4)-monophosphatase: suhB_1 (NCTC12225_00582), suhB_2 (NCTC12225_01925).
- myo-Inositol => 2,4,6/3,5-Pentahydroxycyclohexanone. myo-Inositol + NAD+ <=> 2,4,6/3,5-Pentahydroxycyclohexanone + NADH + H+ (R01183, EC 1.1.1.18). Catalysed by myo-inositol 2-dehydrogenase / D-chiro-inositol 1-dehydrogenase: idhA_1 (NCTC12225_00254), idhA_2 (NCTC12225_00257).
- D-Glucose => D-Glucose 6-phosphate. ATP + D-Glucose <=> ADP + D-Glucose 6-phosphate (R00299, EC 2.7.1.2). Catalysed by glucokinase: glk (NCTC12225_01466).

This pathway is Streptomycin biosynthesis - Staphylococcus delphini.
KEGG pathway sdp00521
Class: Metabolism > Biosynthesis of other secondary metabolites
